UMP biosynthesis via salvage pathway in Chionoecetes opilio

Class: Pyrimidine metabolism. Proteins placed by automatic annotation (unreviewed entries).

Sub-pathway: UMP from uridine
Step 1 of 1: uridine/cytidine kinase (EC 2.7.1.48). Genes: Uckl1 (GWK47_038526, A0A8J4YKY3)
  cytidine + ATP = CMP + ADP + H(+) [RHEA:24674]
  uridine + ATP = UMP + ADP + H(+) [RHEA:16825]
